Lipoprotein biosynthesis (N-acyl transfer) in Comamonas terrigena

Class: Protein modification. Proteins placed by automatic annotation (unreviewed entries).

Member: apolipoprotein N-acyltransferase (EC 2.3.1.269). Genes: lnt (CRM82_00360, A0A2A7UPL4)
  N-terminal S-1,2-diacyl-sn-glyceryl-L-cysteinyl-[lipoprotein] + a glycerophospholipid = N-acyl-S-1,2-diacyl-sn-glyceryl-L-cysteinyl-[lipoprotein] + a 2-acyl-sn-glycero-3-phospholipid + H(+) [RHEA:48228]
